Pathway: Arginine biosynthesis - Cercospora beticola
KEGG pathway cbet00220
Organism: Cercospora beticola (Eukaryotes > Fungi > Ascomycetes > Dothideomycetes)
Projected from a reference pathway through KEGG orthologs, so not all of it need apply to this organism.
Class: Metabolism > Amino acid metabolism

[Ornithine biosynthesis, glutamate => ornithine (module M00028, complete in this genome)]
Step 1: L-Glutamate => N-Acetyl-L-glutamate. Acetyl-CoA + L-Glutamate <=> CoA + N-Acetyl-L-glutamate (R00259, EC 2.3.1.1). Catalysed by amino-acid N-acetyltransferase: CB0940_04280; glutamate N-acetyltransferase / amino-acid N-acetyltransferase: CB0940_09758.
Step 2: N-Acetyl-L-glutamate => N-Acetyl-L-glutamate 5-phosphate. ATP + N-Acetyl-L-glutamate <=> ADP + N-Acetyl-L-glutamate 5-phosphate (R02649, EC 2.7.2.8). Catalysed by N-acetyl-gamma-glutamyl-phosphate reductase / acetylglutamate kinase: CB0940_00395.
Step 3: N-Acetyl-L-glutamate 5-phosphate => N-Acetyl-L-glutamate 5-semialdehyde. N-Acetyl-L-glutamate 5-semialdehyde + Orthophosphate + NADP+ <=> N-Acetyl-L-glutamate 5-phosphate + NADPH + H+ (R03443, EC 1.2.1.38). Catalysed by N-acetyl-gamma-glutamyl-phosphate reductase / acetylglutamate kinase: CB0940_00395.
Step 4: N-Acetyl-L-glutamate 5-semialdehyde => N-Acetylornithine. N-Acetylornithine + 2-Oxoglutarate <=> N-Acetyl-L-glutamate 5-semialdehyde + L-Glutamate (R02283, EC 2.6.1.11). Catalysed by acetylornithine aminotransferase: CB0940_00626.
Step 5: N-Acetylornithine => L-Ornithine. N-Acetylornithine + H2O <=> Acetate + L-Ornithine (R00669, EC 3.5.1.16). Catalysed by acetylornithine deacetylase: CB0940_11378. Alternatively: N-Acetylornithine + L-Glutamate <=> L-Ornithine + N-Acetyl-L-glutamate (R02282, EC 2.3.1.35). Catalysed by glutamate N-acetyltransferase / amino-acid N-acetyltransferase: CB0940_09758.

[Arginine biosynthesis, ornithine => arginine (module M00844, complete in this genome)]
Step 1: Carbamoyl phosphate + L-Ornithine => L-Citrulline. Carbamoyl phosphate + L-Ornithine <=> Orthophosphate + L-Citrulline (R01398, EC 2.1.3.3). Catalysed by ornithine carbamoyltransferase: CB0940_04903.
Step 2: L-Citrulline + L-Aspartate => N-(L-Arginino)succinate. ATP + L-Citrulline + L-Aspartate <=> AMP + Diphosphate + N-(L-Arginino)succinate (R01954, EC 6.3.4.5). Catalysed by argininosuccinate synthase: CB0940_06555.
Step 3: N-(L-Arginino)succinate => L-Arginine + Fumarate. N-(L-Arginino)succinate <=> Fumarate + L-Arginine (R01086, EC 4.3.2.1). Catalysed by argininosuccinate lyase: CB0940_05162.

[Ornithine-ammonia cycle (module M00978, partly present)]
Step 1: Ammonia => L-Glutamine. ATP + L-Glutamate + Ammonia <=> ADP + Orthophosphate + L-Glutamine (R00253, EC 6.3.1.2). Catalysed by glutamine synthetase: CB0940_00923, CB0940_07871.
Step 2: L-Glutamine => Carbamoyl phosphate. 2 ATP + L-Glutamine + HCO3- + H2O <=> 2 ADP + Orthophosphate + L-Glutamate + Carbamoyl phosphate (R00575, EC 6.3.5.5). Catalysed by carbamoyl-phosphate synthase large subunit: CB0940_03847; carbamoyl-phosphate synthase small subunit: CB0940_08852; carbamoyl-phosphate synthase / aspartate carbamoyltransferase: CB0940_06934.
Step 3: Carbamoyl phosphate => L-Citrulline. Reaction R01398 (CB0940_04903), as in step 1 of module M00844.
Step 4: L-Citrulline => N-(L-Arginino)succinate. Reaction R01954 (CB0940_06555), as in step 2 of module M00844.
Step 5: N-(L-Arginino)succinate => L-Arginine. Reaction R01086 (CB0940_05162), as in step 3 of module M00844.
Step 6: L-Arginine => CO2 + Ammonia. Reaction R13308. No gene is listed for this step.

[Further reactions]
N-Acetyl-L-citrulline => L-Citrulline. N-Acetyl-L-citrulline + H2O <=> Acetate + L-Citrulline (R09107, EC 3.5.1.16). Catalysed by acetylornithine deacetylase: CB0940_11378.
L-Arginine => L-Ornithine + Urea. L-Arginine + H2O <=> L-Ornithine + Urea (R00551, EC 3.5.3.1). Catalysed by arginase: CB0940_10348.
L-Glutamate <=> Ammonia. L-Glutamate + NAD+ + H2O <=> 2-Oxoglutarate + Ammonia + NADH + H+ (R00243, EC 1.4.1.2). Catalysed by glutamate dehydrogenase: CB0940_10202.
L-Glutamate <=> Ammonia. L-Glutamate + NADP+ + H2O <=> 2-Oxoglutarate + Ammonia + NADPH + H+ (R00248, EC 1.4.1.4). Catalysed by glutamate dehydrogenase (NADP+): CB0940_05186.
L-Glutamine => Ammonia. L-Glutamine + H2O <=> L-Glutamate + Ammonia (R00256, EC 6.3.5.5). Catalysed by carbamoyl-phosphate synthase large subunit: CB0940_03847; carbamoyl-phosphate synthase small subunit: CB0940_08852; carbamoyl-phosphate synthase / aspartate carbamoyltransferase: CB0940_06934.
Urea <=> Urea-1-carboxylate. ATP + Urea + HCO3- <=> ADP + Orthophosphate + Urea-1-carboxylate (R00774, EC 6.3.4.6). Catalysed by urea/guanidine carboxylase: CB0940_02447.
Urea => Ammonia + HCO3-. Urea + 2 H2O <=> HCO3- + 2 Ammonia (R13420, EC 3.5.1.5). Catalysed by urease: CB0940_11944.
2-Oxoglutarate => L-Glutamate. L-Alanine + 2-Oxoglutarate <=> Pyruvate + L-Glutamate (R00258, EC 2.6.1.2). Catalysed by alanine transaminase: CB0940_01441.
2-Oxoglutarate => L-Glutamate. L-Aspartate + 2-Oxoglutarate <=> Oxaloacetate + L-Glutamate (R00355, EC 2.6.1.1). Catalysed by aspartate aminotransferase, cytoplasmic: CB0940_04365, CB0940_11836, CB0940_11998; aspartate aminotransferase, mitochondrial: CB0940_00310.

[Modules complete in this genome]
Ornithine biosynthesis, glutamate => ornithine (M00028)
Arginine biosynthesis, ornithine => arginine (M00844)
